One subsystem of Path2Models BMID000000140280, a genome-scale metabolic model of Mycobacterium intracellulare MOTT-64: 2 reactions and 3 genes.
The model assigns no subsystems; reactions are grouped by the KEGG pathway of their KEGG reaction, so a group may be only a fragment of its pathway. Arrows are two-way because the pipeline did not curate directions.

- (25R)-3alpha,7alpha-dihydroxy-5beta-cholestan-26-oyl-CoA(4-) <-> (25S)-3α,7α-dihydroxy-5β-cholestanoyl-CoA in the intracellular. 3alpha,7alpha-dihydroxy-5beta-cholestanoyl-CoA 25-epimerase (EC 5.1.99.4), encoded by OCQ_RS04250 [OCQ_08570] or OCQ_RS05900 [OCQ_11970] or OCQ_RS18965 [OCQ_38920]. KEGG R08739.
- (25R)-3alpha,7alpha,12alpha-trihydroxy-5beta-cholestan-26-oyl-CoA(4-) <-> (25S)-3α,7α,12α-trihydroxy-5β-cholestanoyl-CoA in the intracellular. 3alpha,7alpha,12alpha-trihydroxy-5beta-cholestan-26-oyl-CoA 25-epimerase (EC 5.1.99.4), encoded by OCQ_RS04250 [OCQ_08570] or OCQ_RS05900 [OCQ_11970] or OCQ_RS18965 [OCQ_38920]. KEGG R08734.

Genes: OCQ_RS04250, OCQ_RS05900, OCQ_RS18965

Subsystem: Primary bile acid biosynthesis